A KEGG organism pathway
Organism: Papio anubis (olive baboon) (Eukaryotes > Animals > Mammals > Primates)
Projected from a reference pathway through KEGG orthologs, so not all of it need apply to this organism.

## Reaction sequence 1
Step 1: Lactosylceramide => Lc3Cer. UDP-N-acetyl-D-glucosamine + Lactosylceramide <=> UDP + Lc3Cer (R05971, EC 2.4.1.206). Catalysed by beta-1,3-N-acetylglucosaminyltransferase 5: B3GNT5 (103875470).
Step 2: Lc3Cer => Lc4Cer. UDP-D-galactose + Lc3Cer <=> UDP + Lc4Cer (R06006, EC 2.4.1.86). Catalysed by beta-1,3-galactosyltransferase 5: B3GALT5 (100998114); beta-1,3-galactosyltransferase 1: B3GALT1 (101005190); beta-1,3-galactosyltransferase 2: B3GALT2 (101016126).

## Further reactions
* Lc3Cer => Paragloboside. UDP-D-galactose + Lc3Cer <=> UDP + Paragloboside (R05977, EC 2.4.1.275, 2.4.1.-). Catalysed by beta-1,4-galactosyltransferase 1: B4GALT1 (101022281); beta-1,4-galactosyltransferase 2: B4GALT2 (101011230); beta-1,4-galactosyltransferase 3: B4GALT3 (101001587); beta-1,4-galactosyltransferase 4: B4GALT4 (101019227).
* Lc4Cer => 3'-isoLM1. CMP-N-acetylneuraminate + Lc4Cer <=> CMP + 3'-isoLM1 (R06153, EC 2.4.3.6). Catalysed by N-acetyllactosaminide alpha-2,3-sialyltransferase (sialyltransferase 6): ST3GAL3 (101004837); beta-galactoside alpha-2,3-sialyltransferase (sialyltransferase 4C): ST3GAL4 (101025695).
* 3'-isoLM1 => Fuc-3'-isoLM1. GDP-L-fucose + 3'-isoLM1 <=> GDP + Fuc-3'-isoLM1 (R06165, EC 2.4.1.65). Catalysed by galactoside 3(4)-fucosyltransferase 3: 101024201.
* Lc4Cer => Fuc-Lc4Cer. GDP-L-fucose + Lc4Cer <=> GDP + Fuc-Lc4Cer (R06155, EC 2.4.1.65). Catalysed by galactoside 3(4)-fucosyltransferase 3: 101024201.
* Lc4Cer => IV2Fuc-Lc4Cer. GDP-L-fucose + Lc4Cer <=> GDP + IV2Fuc-Lc4Cer (R06156, EC 2.4.1.69). Catalysed by galactoside 2-L-fucosyltransferase 1/2: 101013578, FUT2 (101015696).
* IV2Fuc-Lc4Cer => IV2Fuc,III4Fuc-Lc4Cer. GDP-L-fucose + IV2Fuc-Lc4Cer <=> GDP + IV2Fuc,III4Fuc-Lc4Cer (R06163, EC 2.4.1.65). Catalysed by galactoside 3(4)-fucosyltransferase 3: 101024201.
* IV2Fuc-Lc4Cer => Type IA glycolipid. UDP-N-acetyl-D-galactosamine + IV2Fuc-Lc4Cer <=> UDP + Type IA glycolipid (R06167, EC 2.4.1.40). Catalysed by histo-blood group ABO system transferase: ABO (101008634).
* Type IA glycolipid => ALeb glycolipid. GDP-L-fucose + Type IA glycolipid <=> GDP + ALeb glycolipid (R06162, EC 2.4.1.65). Catalysed by galactoside 3(4)-fucosyltransferase 3: 101024201.
* IV2Fuc-Lc4Cer => Type IB glycolipid. UDP-D-galactose + IV2Fuc-Lc4Cer <=> UDP + Type IB glycolipid (R06168, EC 2.4.1.37). Catalysed by histo-blood group ABO system transferase: ABO.
* Type IB glycolipid => BLeb glycolipid. GDP-L-fucose + Type IB glycolipid <=> GDP + BLeb glycolipid (R06164, EC 2.4.1.65). Catalysed by galactoside 3(4)-fucosyltransferase 3: 101024201.
* (Gal)3 (Glc)1 (GlcNAc)1 (Cer)1 => Type IB glycolipid. GDP-L-fucose + G00038 <=> GDP + Type IB glycolipid (R06170, EC 2.4.1.69). Catalysed by galactoside 2-L-fucosyltransferase 1/2: 101013578, FUT2.
* Paragloboside => nLc5Cer. UDP-N-acetyl-D-glucosamine + Paragloboside <=> UDP + nLc5Cer (R05975, EC 2.4.1.149). Catalysed by N-acetyllactosaminide beta-1,3-N-acetylglucosaminyltransferase: B3GNT2 (110740360); beta-1,3-N-acetylglucosaminyltransferase 3: B3GNT3 (101005136); beta-1,3-N-acetylglucosaminyltransferase 4: B3GNT4 (100999863).
* nLc5Cer => nLc6Cer. UDP-D-galactose + nLc5Cer <=> UDP + nLc6Cer (R06033, EC 2.4.1.-). Catalysed by beta-1,4-galactosyltransferase 1: B4GALT1; beta-1,4-galactosyltransferase 3: B4GALT3; beta-1,4-galactosyltransferase 4: B4GALT4.
* nLc6Cer => nLc7Cer. UDP-N-acetyl-D-glucosamine + nLc6Cer <=> UDP + nLc7Cer (R05974, EC 2.4.1.149). Catalysed by N-acetyllactosaminide beta-1,3-N-acetylglucosaminyltransferase: B3GNT2; beta-1,3-N-acetylglucosaminyltransferase 3: B3GNT3.
* nLc6Cer => VI2Fuc-nLc6. GDP-L-fucose + nLc6Cer <=> GDP + VI2Fuc-nLc6 (R06035, EC 2.4.1.69). Catalysed by galactoside 2-L-fucosyltransferase 1/2: 101013578, FUT2.
* VI2Fuc-nLc6 => (Gal)3 (Glc)1 (GlcNAc)2 (LFuc)2 (Cer)1. GDP-L-fucose + VI2Fuc-nLc6 <=> GDP + G00081 (R06076, EC 2.4.1.152, 2.4.1.65). Catalysed by galactoside 3(4)-fucosyltransferase 3: 101024201; 4-galactosyl-N-acetylglucosaminide 3-alpha-L-fucosyltransferase: FUT9 (101018664); galactoside alpha-1,3-fucosyltransferase 4: FUT4 (101010665); galactoside alpha-1,3-fucosyltransferase 5: 101025270.
* (Gal)3 (Glc)1 (GlcNAc)2 (LFuc)2 (Cer)1 => Trifucosyl Lewis y. GDP-L-fucose + G00081 <=> GDP + Trifucosyl Lewis y (R06227, EC 2.4.1.152, 2.4.1.65, 2.4.1.-). Catalysed by galactoside 3(4)-fucosyltransferase 3: 101024201; 4-galactosyl-N-acetylglucosaminide 3-alpha-L-fucosyltransferase: FUT9; galactoside alpha-1,3-fucosyltransferase 4: FUT4; galactoside alpha-1,3-fucosyltransferase 5: 101025270.
* VI2Fuc-nLc6 => (Gal)4 (Glc)1 (GlcNAc)2 (LFuc)1 (Cer)1. UDP-D-galactose + VI2Fuc-nLc6 <=> UDP + G00083 (R06190, EC 2.4.1.37). Catalysed by histo-blood group ABO system transferase: ABO.
* VI2Fuc-nLc6 => (Gal)3 (GalNAc)1 (Glc)1 (GlcNAc)2 (LFuc)1 (Cer)1. UDP-N-acetyl-D-galactosamine + VI2Fuc-nLc6 <=> UDP + G00072 (R06193, EC 2.4.1.40). Catalysed by histo-blood group ABO system transferase: ABO.
* nLc6Cer => VI3NeuAc-nLc6Cer. CMP-N-acetylneuraminate + nLc6Cer <=> CMP + VI3NeuAc-nLc6Cer (R06037, EC 2.4.3.6). Catalysed by N-acetyllactosaminide alpha-2,3-sialyltransferase (sialyltransferase 10): ST3GAL6 (101021554).
* nLc6Cer => V3Fuc-nLc6Cer. GDP-L-fucose + nLc6Cer <=> GDP + V3Fuc-nLc6Cer (R06038, EC 2.4.1.152, 2.4.1.65, 2.4.1.-). Catalysed by galactoside 3(4)-fucosyltransferase 3: 101024201; 4-galactosyl-N-acetylglucosaminide 3-alpha-L-fucosyltransferase: FUT9; galactoside alpha-1,3-fucosyltransferase 4: FUT4; galactoside alpha-1,3-fucosyltransferase 5: 101025270.
* V3Fuc-nLc6Cer => V3Fuc,III3Fuc-nLc6Cer. GDP-L-fucose + V3Fuc-nLc6Cer <=> GDP + V3Fuc,III3Fuc-nLc6Cer (R06221, EC 2.4.1.152, 2.4.1.65, 2.4.1.-). Catalysed by galactoside 3(4)-fucosyltransferase 3: 101024201; 4-galactosyl-N-acetylglucosaminide 3-alpha-L-fucosyltransferase: FUT9; galactoside alpha-1,3-fucosyltransferase 4: FUT4; galactoside alpha-1,3-fucosyltransferase 5: 101025270.
* nLc6Cer => (Gal)3 (Glc)1 (GlcNAc)3 (Cer)1. UDP-N-acetyl-D-glucosamine + nLc6Cer <=> UDP + G00077 (R06189, EC 2.4.1.150). Catalysed by N-acetyllactosaminide beta-1,6-N-acetylglucosaminyltransferase: GCNT2 (101020180), 103883455, 103883457.
* nLc6Cer => III3Fuc-nLc6Cer. GDP-L-fucose + nLc6Cer <=> GDP + III3Fuc-nLc6Cer (R06230, EC 2.4.1.152, 2.4.1.65, 2.4.1.-). Catalysed by galactoside 3(4)-fucosyltransferase 3: 101024201; 4-galactosyl-N-acetylglucosaminide 3-alpha-L-fucosyltransferase: FUT9; galactoside alpha-1,3-fucosyltransferase 4: FUT4; galactoside alpha-1,3-fucosyltransferase 5: 101025270.
* IV3Gala-nLc4-Cer => Type II B antigen. GDP-L-fucose + IV3Gala-nLc4-Cer <=> GDP + Type II B antigen (R06027, EC 2.4.1.-). Catalysed by galactoside 2-L-fucosyltransferase 1/2: 101013578, FUT2.
* Type II B antigen => III3,IV2Fuca,IV3Gala-nLc4-Cer. Type II B antigen + GDP-L-fucose <=> III3,IV2Fuca,IV3Gala-nLc4-Cer + GDP (R13174, EC 2.4.1.65). Catalysed by galactoside 3(4)-fucosyltransferase 3: 101024201.
* Paragloboside => IV2Fuc-nLc4Cer. GDP-L-fucose + Paragloboside <=> GDP + IV2Fuc-nLc4Cer (R06024, EC 2.4.1.69). Catalysed by galactoside 2-L-fucosyltransferase 1/2: 101013578, FUT2.
* IV2Fuc-nLc4Cer => Type II B antigen. UDP-D-galactose + IV2Fuc-nLc4Cer <=> UDP + Type II B antigen (R06029, EC 2.4.1.37). Catalysed by histo-blood group ABO system transferase: ABO.
* IV2Fuc-nLc4Cer => III3,IV2Fuc-nLc4Cer. GDP-L-fucose + IV2Fuc-nLc4Cer <=> GDP + III3,IV2Fuc-nLc4Cer (R06095, EC 2.4.1.152, 2.4.1.65, 2.4.1.-). Catalysed by galactoside 3(4)-fucosyltransferase 3: 101024201; 4-galactosyl-N-acetylglucosaminide 3-alpha-L-fucosyltransferase: FUT9; galactoside alpha-1,3-fucosyltransferase 4: FUT4; galactoside alpha-1,3-fucosyltransferase 5: 101025270.
* IV2Fuc-nLc4Cer => Type II A antigen. UDP-N-acetyl-D-galactosamine + IV2Fuc-nLc4Cer <=> UDP + Type II A antigen (R06187, EC 2.4.1.40). Catalysed by histo-blood group ABO system transferase: ABO.
* Type II A antigen => III3,IV2Fuca,IV3GalNAca-nLc4-Cer. Type II A antigen + GDP-L-fucose <=> III3,IV2Fuca,IV3GalNAca-nLc4-Cer + GDP (R13173, EC 2.4.1.65). Catalysed by galactoside 3(4)-fucosyltransferase 3: 101024201.
* Paragloboside => III3Fuc-nLc4Cer. GDP-L-fucose + Paragloboside <=> GDP + III3Fuc-nLc4Cer (R06025, EC 2.4.1.152, 2.4.1.65, 2.4.1.-). Catalysed by galactoside 3(4)-fucosyltransferase 3: 101024201; 4-galactosyl-N-acetylglucosaminide 3-alpha-L-fucosyltransferase: FUT9; galactoside alpha-1,3-fucosyltransferase 4: FUT4; galactoside alpha-1,3-fucosyltransferase 5: 101025270.
* Paragloboside => Sialyl-3-paragloboside. CMP-N-acetylneuraminate + Paragloboside <=> CMP + Sialyl-3-paragloboside (R06026, EC 2.4.3.6). Catalysed by N-acetyllactosaminide alpha-2,3-sialyltransferase (sialyltransferase 10): ST3GAL6.
* Sialyl-3-paragloboside => 3',8'-LD1. CMP-N-acetylneuraminate + Sialyl-3-paragloboside <=> CMP + 3',8'-LD1 (R06032, EC 2.4.3.8). Catalysed by alpha-N-acetylneuraminate alpha-2,8-sialyltransferase (sialyltransferase 8A): ST8SIA1 (101010038).
* Sialyl-3-paragloboside => IV3NeuAc,III3Fuc-nLc4Cer. GDP-L-fucose + Sialyl-3-paragloboside <=> GDP + IV3NeuAc,III3Fuc-nLc4Cer (R06075, EC 2.4.1.65, 2.4.1.-). Catalysed by galactoside 3(4)-fucosyltransferase 3: 101024201; galactoside alpha-1,3-fucosyltransferase 4: FUT4; galactoside alpha-1,3-fucosyltransferase 5: 101025270; galactoside alpha-1,3-fucosyltransferase 7: FUT7 (101012920).
* Sialyl-3-paragloboside => IV4GalNAcb-SPG ganglioside. Sialyl-3-paragloboside + UDP-N-acetyl-D-galactosamine <=> IV4GalNAcb-SPG ganglioside + UDP (R13169, EC 2.4.1.165). Catalysed by beta-1,4-N-acetylgalactosaminyltransferase 2: B4GALNT2 (103878756).
* Paragloboside => IV4Gala-nLc4-Cer. UDP-D-galactose + Paragloboside <=> UDP + IV4Gala-nLc4-Cer (R11375, EC 2.4.1.228). Catalysed by lactosylceramide 4-alpha-galactosyltransferase: A4GALT (101018834).
* Paragloboside => PX2. UDP-N-acetyl-D-galactosamine + Paragloboside <=> UDP + PX2 (R11378, EC 2.4.1.79). Catalysed by galactosylgalactosylglucosylceramide beta-D-acetylgalactosaminyltransferase: B3GALNT1 (101014119).
* Gal-TypeIIA glycolipid => Type IIIH glycolipid. GDP-L-fucose + Gal-TypeIIA glycolipid <=> GDP + Type IIIH glycolipid (R06031, EC 2.4.1.69). Catalysed by galactoside 2-L-fucosyltransferase 1/2: 101013578, FUT2.
* Type IIIH glycolipid => Type IIIA glycolipid. UDP-N-acetyl-D-galactosamine + Type IIIH glycolipid <=> UDP + Type IIIA glycolipid (R06197, EC 2.4.1.40). Catalysed by histo-blood group ABO system transferase: ABO.
* nLc8Cer => (Gal)4 (Glc)1 (GlcNAc)3 (LFuc)1 (Cer)1. GDP-L-fucose + nLc8Cer <=> GDP + G00084 (R06039, EC 2.4.1.152, 2.4.1.65, 2.4.1.-). Catalysed by galactoside 3(4)-fucosyltransferase 3: 101024201; 4-galactosyl-N-acetylglucosaminide 3-alpha-L-fucosyltransferase: FUT9; galactoside alpha-1,3-fucosyltransferase 4: FUT4; galactoside alpha-1,3-fucosyltransferase 5: 101025270.
* (Gal)4 (Glc)1 (GlcNAc)3 (LFuc)1 (Cer)1 => (Gal)4 (Glc)1 (GlcNAc)3 (LFuc)2 (Cer)1. GDP-L-fucose + G00084 <=> GDP + G00085 (R06222, EC 2.4.1.152, 2.4.1.65, 2.4.1.-). Catalysed by galactoside 3(4)-fucosyltransferase 3: 101024201; 4-galactosyl-N-acetylglucosaminide 3-alpha-L-fucosyltransferase: FUT9; galactoside alpha-1,3-fucosyltransferase 4: FUT4; galactoside alpha-1,3-fucosyltransferase 5: 101025270.
* (Gal)4 (Glc)1 (GlcNAc)3 (LFuc)2 (Cer)1 => (Gal)4 (Glc)1 (GlcNAc)3 (LFuc)3 (Cer)1. GDP-L-fucose + G00085 <=> GDP + G00086 (R06224, EC 2.4.1.152, 2.4.1.65, 2.4.1.-). Catalysed by galactoside 3(4)-fucosyltransferase 3: 101024201; 4-galactosyl-N-acetylglucosaminide 3-alpha-L-fucosyltransferase: FUT9; galactoside alpha-1,3-fucosyltransferase 4: FUT4; galactoside alpha-1,3-fucosyltransferase 5: 101025270.
* (Gal)4 (GalNAc)1 (Glc)1 (GlcNAc)2 (LFuc)1 (Cer)1 => (Gal)4 (GalNAc)1 (Glc)1 (GlcNAc)2 (LFuc)2 (Cer)1. GDP-L-fucose + G00073 <=> GDP + G00074 (R06041, EC 2.4.1.69). Catalysed by galactoside 2-L-fucosyltransferase 1/2: 101013578, FUT2.
* (Gal)4 (GalNAc)1 (Glc)1 (GlcNAc)2 (LFuc)2 (Cer)1 => Type IIIAb. UDP-N-acetyl-D-galactosamine + G00074 <=> UDP + Type IIIAb (R06191, EC 2.4.1.40). Catalysed by histo-blood group ABO system transferase: ABO.
* GDP-L-fucose + iso-nLc8Cer <=> GDP + Monofucosyllactoisooctaosylceramide (R06085, EC 2.4.1.69). Catalysed by galactoside 2-L-fucosyltransferase 1/2: 101013578, FUT2.
* GDP-L-fucose + Monofucosyllactoisooctaosylceramide <=> GDP + G00079 (R06086, EC 2.4.1.69). Catalysed by galactoside 2-L-fucosyltransferase 1/2: 101013578, FUT2.
* GDP-L-fucose + iso-nLc8Cer <=> GDP + Monofucosyllactoisooctaosylceramide (R06089, EC 2.4.1.69). Catalysed by galactoside 2-L-fucosyltransferase 1/2: 101013578, FUT2.
* GDP-L-fucose + Monofucosyllactoisooctaosylceramide <=> GDP + G00079 (R06090, EC 2.4.1.69). Catalysed by galactoside 2-L-fucosyltransferase 1/2: 101013578, FUT2.

Name of this pathway: Glycosphingolipid biosynthesis - lacto and neolacto series - Papio anubis (olive baboon)
KEGG pathway panu00601
Class: Metabolism > Glycan biosynthesis and metabolism

## Modules complete in this genome
* Glycosphingolipid biosynthesis, lacto-series, LacCer => Lc4Cer (M00070)
* Glycosphingolipid biosynthesis, neolacto-series, LacCer => nLc4Cer (M00071)
